DTDP-L-rhamnose biosynthesis in Lachnoanaerobaculum umeaense

Class: Carbohydrate biosynthesis. Proteins placed by automatic annotation (unreviewed entries).

Member: dTDP-4-dehydrorhamnose 3,5-epimerase (EC 5.1.3.13). Genes: rfbC (D4A81_12805, A0A385Q335)
  dTDP-4-dehydro-6-deoxy-alpha-D-glucose = dTDP-4-dehydro-beta-L-rhamnose [RHEA:16969]
Other members. Genes: rfbD (D4A81_01410, A0A385PX35)
